Organism: Pseudoatta argentina. Proteins placed by automatic annotation (unreviewed entries).

Other members. Genes: Hmt2_1 (G6Z78_0010232, A0A836EGP1), Hmt2_0 (G6Z78_0010226, A0A836EGX7), Hmt1 (G6Z78_0010229, A0A836JQX4)

Pathway: L-methionine biosynthesis via de novo pathway (amino-acid biosynthesis) in Pseudoatta argentina.
